Organism: Danio rerio

Receptors in cell-cell communication lists:
gipr: listed by CellChatDB; GCG signalling; secreted signaling; KEGG: mmu04080

Ligand: gcgb